Escherichia coli RHB36-C13

Carbohydrate-active enzymes of this genome, by CAZy family (locus or protein name [GenBank protein]).
Taxonomy ID: 562
Lineage: cellular organisms; Bacteria; Pseudomonadati; Pseudomonadota; Gammaproteobacteria; Enterobacterales; Enterobacteriaceae; Escherichia
Glycoside Hydrolases (GH) in 12 proteins; GlycosylTransferases (GT) in 5 proteins

GH2 (3): HVZ50_07985 (UidA) [QLN23002.1]; HVZ50_04320 (LacZ) [QLN22329.1]; HVZ50_15390 (EbgA) [QLN24343.1]
GH24 (2): HVZ50_05395 (RrrD) [QLN22532.1]; HVZ50_07665 [QLN22943.1]
GH31 (1): HVZ50_18225 (YicI) [QLN24877.1]
GH38 (2): HVZ50_21730 (MngB) [QLN25688.1]; HVZ50_09245 [QLN23236.1]
GH63 (1): HVZ50_15410 (YgjK) [QLN24347.1]
GH186 (2): HVZ50_20120 (MdoG) [QLN25848.1]; HVZ50_06815 (OpgD) [QLN22795.1]
GHnc (1): HVZ50_19885 (YceG) [QLN25348.1]
GT119 (2): HVZ50_22200 (MrdB) [QLN25769.1]; HVZ50_03100 (FtsW) [QLN22109.1]
GT120 (1): HVZ50_18945 (WzyE) [QLN25006.1]
GT121 (1): HVZ50_18060 [QLN24845.1]
GT126 (1): HVZ50_10310 (WzY) [QLN23410.1]